RNA biosynthesis > organelle machinery > RNA polymerase activities > plastid-encoded RNA polymerase (PEP) complex > core components
Ananas comosus, MapMan bin assignment (PLAZA 5.0)

Identifier: 15.6.1.2.1
Parent bin: RNA biosynthesis > organelle machinery > RNA polymerase activities > plastid-encoded RNA polymerase (PEP) complex
Child terms with annotated genes: RNA biosynthesis > organelle machinery > RNA polymerase activities > plastid-encoded RNA polymerase (PEP) complex > core components > core component RpoA (2); RNA biosynthesis > organelle machinery > RNA polymerase activities > plastid-encoded RNA polymerase (PEP) complex > core components > core component RpoB (1); RNA biosynthesis > organelle machinery > RNA polymerase activities > plastid-encoded RNA polymerase (PEP) complex > core components > core component RpoC1 (1)

RNA biosynthesis > organelle machinery > RNA polymerase activities > plastid-encoded RNA polymerase (PEP) complex > core components > core component RpoA (2):
Aco016797, Aco025939

RNA biosynthesis > organelle machinery > RNA polymerase activities > plastid-encoded RNA polymerase (PEP) complex > core components > core component RpoB (1):
- Aco021894

RNA biosynthesis > organelle machinery > RNA polymerase activities > plastid-encoded RNA polymerase (PEP) complex > core components > core component RpoC1 (1):
- Aco021894
